# RNA biosynthesis > transcriptional regulation > Homeobox  transcription factor superfamily

Organism: Arabidopsis thaliana
Source: MapMan bin assignment (MapMan store resource 532)

RNA biosynthesis > transcriptional regulation > Homeobox  transcription factor superfamily > transcription factor (HD-ZIP I/II) (27):
ATHB13 AtHB23 ATHB54 HAT1 HAT14 HAT2 HAT22 HAT3 HAT9 HB-1 HB-12 HB-2 HB-3 HB-7 HB16 HB17 HB18 HB20 HB21 HB22 HB4 HB40 HB5 HB51 HB52
HB53 HB6

RNA biosynthesis > transcriptional regulation > Homeobox  transcription factor superfamily > transcription factor (PINTOX) (1):
OCP3

RNA biosynthesis > transcriptional regulation > Homeobox  transcription factor superfamily > transcription factor (NDX) (1):
AT4G03090

RNA biosynthesis > transcriptional regulation > Homeobox  transcription factor superfamily > transcription factor (zf-HD) (17):
HB31, MIF3, MIF1, HB23, MIF2, HB24, HB33, HB28, HB26, HB21, HB30, HB34, HB27, HB25, HB32, HB22, ZFHD1

RNA biosynthesis > transcriptional regulation > Homeobox  transcription factor superfamily > transcription factor (HD-ZIP III) (5):
- PHV (Homeobox-leucine zipper family protein / lipid-binding START domain-containing protein)
- REV (Homeobox-leucine zipper family protein / lipid-binding START domain-containing protein)
- HB-8 (homeobox-leucine zipper protein ATHB-8)
- ATHB-15 (Homeobox-leucine zipper family protein / lipid-binding START domain-containing protein)
- PHB (Homeobox-leucine zipper family protein / lipid-binding START domain-containing protein)

RNA biosynthesis > transcriptional regulation > Homeobox  transcription factor superfamily > transcription factor (HD-ZIP IV) (18):
ANL2, FWA, HDG10, HDG3, PDF2, HDG4, HDG12, AT5G07260, HDG11, HDG9, HB-7, HDG7, HDG8, HDG2, HDG1, GL2, AT4G26920, ATML1

RNA biosynthesis > transcriptional regulation > Homeobox  transcription factor superfamily > transcription factor (KNOX) (8):
KNAT1, KNAT2, KNAT3, KNAT4, KNAT5, KNAT6, KNAT7, STM

RNA biosynthesis > transcriptional regulation > Homeobox  transcription factor superfamily > transcription factor (BEL) (13):
RPL, BLH7, BEL1, BLH1, BLH8, BLH11, BLH5, BLH2, BLH6, BLH4, BEL10, BLH3, ATH1

RNA biosynthesis > transcriptional regulation > Homeobox  transcription factor superfamily > transcription factor (WOX) (16):
- WOX8 (WUSCHEL related homeobox 8)
- WOX5 (WUSCHEL related homeobox 5)
- PFS2 (Homeodomain-like superfamily protein)
- WUS (Homeodomain-like superfamily protein)
- WOX14 (WUSCHEL related homeobox 14)
- AT5G46010 (Homeodomain-like superfamily protein)
- WOX1 (WUSCHEL related homeobox 1)
- WOX13 (WUSCHEL related homeobox 13)
- WOX7 (WUSCHEL related homeobox 7)
- WOX12 (WUSCHEL related homeobox 12)
- WOX11 (WUSCHEL related homeobox 11)
- WOX10 (WUSCHEL related homeobox 10)
- HB-3
- WOX4 (WUSCHEL related homeobox 4)
- PRS (Homeodomain-like superfamily protein)
- WOX2 (WUSCHEL related homeobox 2)

RNA biosynthesis > transcriptional regulation > Homeobox  transcription factor superfamily > transcription factor (HOX) (1):
AT4G03250

RNA biosynthesis > transcriptional regulation > Homeobox  transcription factor superfamily > transcription factor (PHD) (2):
HAT3.1, PRHA

RNA biosynthesis > transcriptional regulation > Homeobox  transcription factor superfamily > transcription factor (LD) (1):
LD

Identifier: 15.5.3
Parent bin: RNA biosynthesis > transcriptional regulation
Child terms with annotated genes: RNA biosynthesis > transcriptional regulation > Homeobox  transcription factor superfamily > transcription factor (HD-ZIP I/II) (27); RNA biosynthesis > transcriptional regulation > Homeobox  transcription factor superfamily > transcription factor (PINTOX) (1); RNA biosynthesis > transcriptional regulation > Homeobox  transcription factor superfamily > transcription factor (NDX) (1); RNA biosynthesis > transcriptional regulation > Homeobox  transcription factor superfamily > transcription factor (zf-HD) (17); RNA biosynthesis > transcriptional regulation > Homeobox  transcription factor superfamily > transcription factor (HD-ZIP III) (5); RNA biosynthesis > transcriptional regulation > Homeobox  transcription factor superfamily > transcription factor (HD-ZIP IV) (18); RNA biosynthesis > transcriptional regulation > Homeobox  transcription factor superfamily > transcription factor (KNOX) (8); RNA biosynthesis > transcriptional regulation > Homeobox  transcription factor superfamily > transcription factor (BEL) (13); RNA biosynthesis > transcriptional regulation > Homeobox  transcription factor superfamily > transcription factor (WOX) (16); RNA biosynthesis > transcriptional regulation > Homeobox  transcription factor superfamily > transcription factor (HOX) (1); RNA biosynthesis > transcriptional regulation > Homeobox  transcription factor superfamily > transcription factor (PHD) (2); RNA biosynthesis > transcriptional regulation > Homeobox  transcription factor superfamily > transcription factor (LD) (1)
